Organism: Hordeum vulgare
Source: MapMan bin assignment (PLAZA 5.0)

Genes assigned to this bin (3):
- Horvu_MOREX_1H01G132100
- Horvu_MOREX_4H01G156600
- Horvu_MOREX_3H01G601500

MapMan bin: Vesicle trafficking > exocytic trafficking > exocytosis regulation > Exocyst-associated SCD complex > component SCD2
Identifier: 22.5.2.1.2
Parent bin: Vesicle trafficking > exocytic trafficking > exocytosis regulation > Exocyst-associated SCD complex
